One subsystem of AGORA2 Selenomonas infelix ATCC 43532, a genome-scale metabolic model of Selenomonas infelix ATCC 43532, version 2.01: 39 reactions and 20 genes.

1. CDP-glycerol polyglycerophosphate glycerophosphotransferase
   N-Acetyl-beta-D-mannosaminyl-1,4-N-acetyl-D- glucosaminyldiphosphoundecaprenol + 45 CDPglycerol ⇌ 45 CMP + 45 H+ + Prenol-45n teichoic acid  (cytosol)
   Genes: (HMPREF9334_RS09595 or HMPREF9334_RS09630) and unknown gene
   MetaNetX MNXR28650

2. glucosamine-1-phosphate N-acetyltransferase, EC 2.3.1.157
   Acetyl-CoA + D-Glucosamine 1-phosphate → N-Acetyl-D-glucosamine 1-phosphate + CoA + H+  (cytosol)
   Genes: HMPREF9334_RS00170 and HMPREF9334_RS00170
   MetaNetX MNXR2417

3. Hexadecanoyl(palmitoyl)-glycerol-3-phosphate O-acyltransferase
   Glycerol 3-phosphate + fa6coa,Iso-C16:0 CoA Isohexadecanoyl-CoA ⇌ 1-hexadecanoyl-sn-glycerol 3-phosphate + CoA  (cytosol)
   Genes: HMPREF9334_RS05905 and HMPREF9334_RS02990
   MetaNetX MNXR80496

4. phosphoglucosamine mutase, EC 5.4.2.10
   D-Glucosamine 1-phosphate ⇌ D-Glucosamine 6-phosphate  (cytosol)
   Genes: HMPREF9334_RS07390
   MetaNetX MNXR4183

5. Stearoyl-glycerol-3-phosphate O-acyltransferase
   Glycerol 3-phosphate + Stearoyl-CoA (n-C18:0CoA) → 1-octadecanoyl-sn-glycerol 3-phosphate + CoA  (cytosol)
   Genes: HMPREF9334_RS05905 and HMPREF9334_RS02990
   MetaNetX MNXR92341

6. Tetradecanoyl-CoA(myristoyl)-glycerol-3-phosphate O-acyltransferase
   Glycerol 3-phosphate + Tetradecanoyl-CoA (n-C14:0CoA) ⇌ 1-tetradecanoyl-sn-glycerol 3-phosphate + CoA  (cytosol)
   Genes: HMPREF9334_RS02990 and HMPREF9334_RS05905
   MetaNetX MNXR28660

7. DTDP-4-Dehydrorhamnose 3, 5-Epimerase, EC 5.1.3.13
   dTDP-4-dehydro-6-deoxy-alpha-D-glucose(2-) → dTDP-4-dehydro-6-deoxy-L-mannose(2-)  (cytosol)
   Genes: HMPREF9334_RS06075
   MetaNetX MNXR74752

8. myristoyl-lipoteichoic acid synthesis (n=24), linked, unsubstituted, EC 2.7.8.12
   24 CDPglycerol + Diglucosyl-1,2 dimyristoylglycerol ⇌ 24 CMP + 24 H+ + Myristoyllipoteichoic acid (n=24), linked, unsubstituted  (cytosol)
   Genes: HMPREF9334_RS09595 or HMPREF9334_RS09630
   MetaNetX MNXR28747

9. myristoyl-lipoteichoic acid synthesis (n=24), linked, N-acetylglucosamine substituted, EC 2.7.8.-
   Myristoyllipoteichoic acid (n=24), linked, unsubstituted + 24 UDP-N-acetyl-alpha-D-glucosamine(2-) ⇌ 24 H+ + Myristoyllipoteichoic acid (n=24), linked, N-acetyl-D-glucosamine + 24 UDP  (cytosol)
   Genes: HMPREF9334_RS08915 or HMPREF9334_RS08435
   MetaNetX MNXR67455

10. palmitoyl-lipoteichoic acid synthesis (n=24), linked, unsubstituted, EC 2.7.8.12
   24 CDPglycerol + Diglucosyl-1,2 dipalmitoylglycerol ⇌ 24 CMP + 24 H+ + Palmitoyllipoteichoic acid (n=24), linked, unsubstituted  (cytosol)
   Genes: HMPREF9334_RS09630 or HMPREF9334_RS09595
   MetaNetX MNXR28746

11. palmitoyl-lipoteichoic acid synthesis (n=24), linked, N-acetylglucosamine substituted, EC 2.7.8.-
   Palmitoyllipoteichoic acid (n=24), linked, unsubstituted + 24 UDP-N-acetyl-alpha-D-glucosamine(2-) ⇌ 24 H+ + Palmitoyllipoteichoic acid (n=24), linked, N-acetyl-D-glucosamine + 24 UDP  (cytosol)
   Genes: HMPREF9334_RS08915 or HMPREF9334_RS08435
   MetaNetX MNXR67454

12. stearoyl-lipoteichoic acid synthesis (n=24), linked, unsubstituted, EC 2.7.8.12
   24 CDPglycerol + Diglucosyl-1,2 distearoylglycerol ⇌ 24 CMP + 24 H+ + Stearoyllipoteichoic acid (n=24), linked, unsubstituted  (cytosol)
   Genes: HMPREF9334_RS09595 or HMPREF9334_RS09630
   MetaNetX MNXR28748

13. stearoyl-lipoteichoic acid synthesis (n=24), linked, N-acetylglucosamine substituted, EC 2.7.8.-
   Stearoyllipoteichoic acid (n=24), linked, unsubstituted + 24 UDP-N-acetyl-alpha-D-glucosamine(2-) ⇌ 24 H+ + Stearoyllipoteichoic acid (n=24), linked, N-acetyl-D-glucosamine + 24 UDP  (cytosol)
   Genes: HMPREF9334_RS08435 or HMPREF9334_RS08915
   MetaNetX MNXR67456

14. anteisopentadecanoyl-lipoteichoic acid synthesis (n=24), linked, unsubstituted, EC 2.7.8.12
   24 CDPglycerol + Diglucosyl-1,2 dianteisopentadecanoylglycerol ⇌ Anteisopentadecanoyllipoteichoic acid (n=24), linked, unsubstituted + 24 CMP + 24 H+  (cytosol)
   Genes: HMPREF9334_RS09595 or HMPREF9334_RS09630
   MetaNetX MNXR28753

15. anteisopentadecanoyl-lipoteichoic acid synthesis (n=24), linked, N-acetylglucosamine substituted, EC 2.7.8.-
   Anteisopentadecanoyllipoteichoic acid (n=24), linked, unsubstituted + 24 UDP-N-acetyl-alpha-D-glucosamine(2-) ⇌ Anteisopentadecanoyllipoteichoic acid (n=24), linked, N-acetyl-D-glucosamine + 24 H+ + 24 UDP  (cytosol)
   Genes: HMPREF9334_RS08435 or HMPREF9334_RS08915
   MetaNetX MNXR67461

16. anteisoheptadecanoyl-lipoteichoic acid synthesis (n=24), linked, unsubstituted, EC 2.7.8.12
   24 CDPglycerol + Diglucosyl-1,2 dianteisoheptadecanoylglycerol ⇌ Anteisoheptadecanoyllipoteichoic acid (n=24), linked, unsubstituted + 24 CMP + 24 H+  (cytosol)
   Genes: HMPREF9334_RS09595 or HMPREF9334_RS09630
   MetaNetX MNXR28750

17. anteisoheptadecanoyl-lipoteichoic acid synthesis (n=24), linked, N-acetylglucosamine substituted, EC 2.7.8.-
   Anteisoheptadecanoyllipoteichoic acid (n=24), linked, unsubstituted + 24 UDP-N-acetyl-alpha-D-glucosamine(2-) ⇌ Anteisoheptadecanoyllipoteichoic acid (n=24), linked, N-acetyl-D-glucosamine + 24 H+ + 24 UDP  (cytosol)
   Genes: HMPREF9334_RS08915 or HMPREF9334_RS08435
   MetaNetX MNXR67458

18. isotetradecanoyl-lipoteichoic acid synthesis (n=24), linked, unsubstituted, EC 2.7.8.12
   24 CDPglycerol + Diglucosyl-1,2 diisotetradecanoylglycerol ⇌ 24 CMP + 24 H+ + Isotetradecanoyllipoteichoic acid (n=24), linked, unsubstituted  (cytosol)
   Genes: HMPREF9334_RS09630 or HMPREF9334_RS09595
   MetaNetX MNXR28751

19. isotetradecanoyl-lipoteichoic acid synthesis (n=24), linked, N-acetylglucosamine substituted, EC 2.7.8.-
   Isotetradecanoyllipoteichoic acid (n=24), linked, unsubstituted + 24 UDP-N-acetyl-alpha-D-glucosamine(2-) ⇌ 24 H+ + Isotetradecanoyllipoteichoic acid (n=24), linked, N-acetyl-D-glucosamine + 24 UDP  (cytosol)
   Genes: HMPREF9334_RS08915 or HMPREF9334_RS08435
   MetaNetX MNXR67459

20. isopentadecanoyl-lipoteichoic acid synthesis (n=24), linked, unsubstituted, EC 2.7.8.12
   24 CDPglycerol + Diglucosyl-1,2 diisopentadecanoylglycerol ⇌ 24 CMP + 24 H+ + Isopentadecanoyllipoteichoic acid (n=24), linked, unsubstituted  (cytosol)
   Genes: HMPREF9334_RS09595 or HMPREF9334_RS09630
   MetaNetX MNXR28752

21. isopentadecanoyl-lipoteichoic acid synthesis (n=24), linked, N-acetylglucosamine substituted, EC 2.7.8.-
   Isopentadecanoyllipoteichoic acid (n=24), linked, unsubstituted + 24 UDP-N-acetyl-alpha-D-glucosamine(2-) ⇌ 24 H+ + Isopentadecanoyllipoteichoic acid (n=24), linked, N-acetyl-D-glucosamine + 24 UDP  (cytosol)
   Genes: HMPREF9334_RS08435 or HMPREF9334_RS08915
   MetaNetX MNXR67460

22. isohexadecanoyl-lipoteichoic acid synthesis (n=24), linked, unsubstituted, EC 2.7.8.12
   24 CDPglycerol + Diglucosyl-1,2 diisohexadecanoylglycerol ⇌ 24 CMP + 24 H+ + Isohexadecanoyllipoteichoic acid (n=24), linked, unsubstituted  (cytosol)
   Genes: HMPREF9334_RS09630 or HMPREF9334_RS09595
   MetaNetX MNXR28754

23. isohexadecanoyl-lipoteichoic acid synthesis (n=24), linked, N-acetylglucosamine substituted, EC 2.7.8.-
   Isohexadecanoyllipoteichoic acid (n=24), linked, unsubstituted + 24 UDP-N-acetyl-alpha-D-glucosamine(2-) ⇌ 24 H+ + Isohexadecanoyllipoteichoic acid (n=24), linked, N-acetyl-D-glucosamine + 24 UDP  (cytosol)
   Genes: HMPREF9334_RS08435 or HMPREF9334_RS08915
   MetaNetX MNXR67462

24. isoheptadecanoyl-lipoteichoic acid synthesis (n=24), linked, unsubstituted, EC 2.7.8.12
   24 CDPglycerol + Diglucosyl-1,2 diisoheptadecanoylglycerol ⇌ 24 CMP + 24 H+ + Isoheptadecanoyllipoteichoic acid (n=24), linked, unsubstituted  (cytosol)
   Genes: HMPREF9334_RS09630 or HMPREF9334_RS09595
   MetaNetX MNXR28749

25. isoheptadecanoyl-lipoteichoic acid synthesis (n=24), linked, N-acetylglucosamine substituted, EC 2.7.8.-
   Isoheptadecanoyllipoteichoic acid (n=24), linked, unsubstituted + 24 UDP-N-acetyl-alpha-D-glucosamine(2-) ⇌ 24 H+ + Isoheptadecanoyllipoteichoic acid (n=24), linked, N-acetyl-D-glucosamine + 24 UDP  (cytosol)
   Genes: HMPREF9334_RS08435 or HMPREF9334_RS08915
   MetaNetX MNXR67457

26. teichuronic acid n=45 unlinked GalNAc-GlcA repeated
   45 UDP-N-acetyl-D-galactosamine(2-) + 45 UDP-D-glucuronate ⇌ 45 H+ + teichuronic acid (GlcA + GalNac, 45 repeating unit) + 45 UDP + 45 UMP  (cytosol)
   Genes: unknown genes and HMPREF9334_RS09585
   MetaNetX MNXR67395

27. UDP-N-acetylenolpyruvoylglucosamine reductase, EC 1.1.1.158
   H+ + NADPH + UDP-N-acetyl-3-O-(1-carboxyvinyl)-D-glucosamine → NADP+ + UDP-N-acetylmuramate  (cytosol)
   Genes: HMPREF9334_RS02740
   MetaNetX MNXR55988

28. UDP-N-acetylmuramoyl-L-alanine synthetase, EC 6.3.2.8
   L-alanine + ATP + UDP-N-acetylmuramate → ADP + H+ + phosphate + UDP-N-acetylmuramoyl-L-alanine  (cytosol)
   Genes: HMPREF9334_RS06745
   MetaNetX MNXR55986

29. UDP-N-acetylmuramoyl-L-alanyl-D-glutamate synthetase, EC 6.3.2.9
   ATP + D-Glutamate + UDP-N-acetylmuramoyl-L-alanine → ADP + H+ + phosphate + UDP-N-acetylmuramoyl-L-alanyl-D-glutamate  (cytosol)
   Genes: HMPREF9334_RS06755
   MetaNetX MNXR5205

30. UDP-N-acetylmuramoyl-L-alanyl-D-glutamyl-meso-2,6-diaminopimelate synthetase, EC 6.3.2.13
   meso-2,6-Diaminoheptanedioate + ATP + UDP-N-acetylmuramoyl-L-alanyl-D-glutamate → ADP + H+ + phosphate + UDP-N-acetylmuramoyl-L-alanyl-D-gamma-glutamyl-meso-2,6-diaminopimelate  (cytosol)
   Genes: HMPREF9334_RS06770
   MetaNetX MNXR5186

31. UDP-N-acetylmuramoyl-L-alanyl-D-glutamyl-meso-2,6-diaminopimeloyl-D-alanyl-D-alanine synthetase, EC 6.3.2.15
   D-Alanyl-D-alanine + ATP + UDP-N-acetylmuramoyl-L-alanyl-D-gamma-glutamyl-meso-2,6-diaminopimelate → ADP + H+ + phosphate + UDP-N-acetylmuramoyl-L-alanyl-D-glutamyl-meso-2,6-diaminopimeloyl-D-alanyl-D-alanine  (cytosol)
   MetaNetX MNXR5251

32. phospho-N-acetylmuramoyl-pentapeptide-transferase (meso-2,6-diaminopimelate), EC 2.7.8.13
   Undecaprenyl phosphate + UDP-N-acetylmuramoyl-L-alanyl-D-glutamyl-meso-2,6-diaminopimeloyl-D-alanyl-D-alanine → Undecaprenyl-diphospho-N-acetylmuramoyl-L-alanyl-D-glutamyl-meso-2,6-diaminopimeloyl-D-alanyl-D-alanine + UMP  (cytosol)
   Genes: HMPREF9334_RS06760
   MetaNetX MNXR4101

33. UDP-N-acetylglucosamine-N-acetylmuramyl-(pentapeptide)pyrophosphoryl-undecaprenol N-acetylglucosamine transferase, EC 2.4.1.227
   UDP-N-acetyl-alpha-D-glucosamine(2-) + Undecaprenyl-diphospho-N-acetylmuramoyl-L-alanyl-D-glutamyl-meso-2,6-diaminopimeloyl-D-alanyl-D-alanine → H+ + Undecaprenyl-diphospho-N-acetylmuramoyl-(N-acetylglucosamine)-L-ala-D-glu-meso-2,6-diaminopimeloyl-D-ala-D-ala + UDP  (cytosol)
   Genes: HMPREF9334_RS06750
   MetaNetX MNXR55985

34. Peptidoglycan subunit synthesis
   Peptidoglycan polymer (n-1 subunits) + H+ + Undecaprenyl-diphospho-N-acetylmuramoyl-(N-acetylglucosamine)-L-ala-D-glu-meso-2,6-diaminopimeloyl-D-ala-D-ala → Peptidoglycan polymer (n subunits) + CO2 + Undecaprenyl diphosphate  (cytosol)
   Genes: HMPREF9334_RS02800 or HMPREF9334_RS00800
   MetaNetX MNXR67415

35. undecaprenyl-diphosphatase, EC 3.6.1.27
   H2O + Undecaprenyl diphosphate → H+ + phosphate + Undecaprenyl phosphate  (cytosol)
   Genes: HMPREF9334_RS01135
   MetaNetX MNXR55989

36. UDP-N-acetylglucosamine:undecaprenylphosphate N-acetylglucosamine -1-phosphate transferase, EC 2.7.8.33
   UDP-N-acetyl-alpha-D-glucosamine(2-) + Undecaprenyl phosphate → UMP + Undecaprenyl diphospho N-acetyl-glucosamine  (cytosol)
   Genes: HMPREF9334_RS08915 or HMPREF9334_RS08435
   MetaNetX MNXR81467

37. phospho-N-acetylmuramoyl-pentapeptide-transferase (gamma-glutamate), EC 2.7.8.13
   UDP-N-acetylmuramoyl-L-alanyl-gamma-D-glutamyl-L-lysyl-D-alanyl-D-alanine + Undecaprenyl phosphate → Undecaprenyl-diphospho-N-acetylmuramoyl-L-alanyl-gamma-D-glutamyl-L-lysyl-D-alanyl-D-alanine + UMP  (cytosol)
   Genes: HMPREF9334_RS06760
   MetaNetX MNXR55822

38. UDP-N-acetylglucosamine-N-acetylmuramyl-(pentapeptide)pyrophosphoryl-undecaprenol N-acetylglucosamine transferase, EC 2.4.1.227
   Undecaprenyl-diphospho-N-acetylmuramoyl-L-alanyl-gamma-D-glutamyl-L-lysyl-D-alanyl-D-alanine + UDP-N-acetyl-alpha-D-glucosamine(2-) → H+ + Undecaprenyl-diphospho-N-acetylmuramoyl-(N-acetylglucosamine)-L-alanyl-gamma-D-glutamyl-L-lysyl-D-alanyl-D-alanine + UDP  (cytosol)
   Genes: HMPREF9334_RS06750
   MetaNetX MNXR55984

39. Undecaprenyl diphosphate synthase, EC 2.5.1.31
   Farnesyl diphosphate + 8 Isopentenyl diphosphate → 8 Diphosphate + Undecaprenyl diphosphate  (cytosol)
   Genes: HMPREF9334_RS00060
   MetaNetX MNXR55990

Subsystem: Cell wall biosynthesis